Organism: Kribbella shirazensis. Proteins placed by automatic annotation (unreviewed entries).

Sub-pathway: IMP from 5-formamido-1-(5-phospho-D-ribosyl)imidazole-4-carboxamide
Step 1 of 1: IMP cyclohydrolase (EC 3.5.4.10); phosphoribosylaminoimidazolecarboxamide formyltransferase (EC 2.1.2.3). Genes: purH (BJY22_008079, A0A7X5VL06)
  IMP + H2O = 5-formamido-1-(5-phospho-D-ribosyl)imidazole-4-carboxamide [RHEA:18445]
  (6R)-10-formyltetrahydrofolate + 5-amino-1-(5-phospho-beta-D-ribosyl)imidazole-4-carboxamide = 5-formamido-1-(5-phospho-D-ribosyl)imidazole-4-carboxamide + (6S)-5,6,7,8-tetrahydrofolate [RHEA:22192]

Sub-pathway: N(1)-(5-phospho-D-ribosyl)glycinamide from 5-phospho-alpha-D-ribose 1-diphosphate
Step 1 of 2: amidophosphoribosyltransferase (EC 2.4.2.14). Genes: purF (BJY22_000528, A0A7X5V603)
  5-phospho-beta-D-ribosylamine + L-glutamate + diphosphate = 5-phospho-alpha-D-ribose 1-diphosphate + L-glutamine + H2O [RHEA:14905]
Step 2 of 2: phosphoribosylamine--glycine ligase (EC 6.3.4.13). Genes: purD (BJY22_001628, A0A7X5ZZ76)
  5-phospho-beta-D-ribosylamine + glycine + ATP = N(1)-(5-phospho-beta-D-ribosyl)glycinamide + ADP + phosphate + H(+) [RHEA:17453]

Sub-pathway: N(2)-formyl-N(1)-(5-phospho-D-ribosyl)glycinamide from N(1)-(5-phospho-D-ribosyl)glycinamide (10-formyl THF route)
Step 1 of 1: phosphoribosylglycinamide formyltransferase 1 (EC 2.1.2.2). Genes: purN (BJY22_008080, A0A7X5VLQ5)
  N(1)-(5-phospho-beta-D-ribosyl)glycinamide + (6R)-10-formyltetrahydrofolate = N(2)-formyl-N(1)-(5-phospho-beta-D-ribosyl)glycinamide + (6S)-5,6,7,8-tetrahydrofolate + H(+) [RHEA:15053]

Sub-pathway: 5-amino-1-(5-phospho-D-ribosyl)imidazole from N(2)-formyl-N(1)-(5-phospho-D-ribosyl)glycinamide
Step 1 of 2: phosphoribosylformylglycinamidine synthase (EC 6.3.5.3). Genes: purL (BJY22_001650, A0A7X5V793), purS (BJY22_001647, A0A7X5V794)
  N(2)-formyl-N(1)-(5-phospho-beta-D-ribosyl)glycinamide + L-glutamine + ATP + H2O = 2-formamido-N(1)-(5-O-phospho-beta-D-ribosyl)acetamidine + L-glutamate + ADP + phosphate + H(+) [RHEA:17129]
Step 1 of 2: phosphoribosylformylglycinamidine synthase (EC 6.3.5.3); glutaminase (EC 3.5.1.2). Genes: purQ (BJY22_001648, A0A7X5V792)
  N(2)-formyl-N(1)-(5-phospho-beta-D-ribosyl)glycinamide + L-glutamine + ATP + H2O = 2-formamido-N(1)-(5-O-phospho-beta-D-ribosyl)acetamidine + L-glutamate + ADP + phosphate + H(+) [RHEA:17129]
  L-glutamine + H2O = L-glutamate + NH4(+) [RHEA:15889]
Step 2 of 2: phosphoribosylformylglycinamidine cyclo-ligase (EC 6.3.3.1). Genes: purM (BJY22_000527, A0A7X5V580)
  2-formamido-N(1)-(5-O-phospho-beta-D-ribosyl)acetamidine + ATP = 5-amino-1-(5-phospho-beta-D-ribosyl)imidazole + ADP + phosphate + H(+) [RHEA:23032]

Sub-pathway: 5-amino-1-(5-phospho-D-ribosyl)imidazole-4-carboxylate from 5-amino-1-(5-phospho-D-ribosyl)imidazole (N5-CAIR route)
Step 1 of 2: 5-(carboxyamino)imidazole ribonucleotide synthase (EC 6.3.4.18). Genes: purK (BJY22_007889, A0A7X5VJ38)
  5-amino-1-(5-phospho-beta-D-ribosyl)imidazole + hydrogencarbonate + ATP = 5-carboxyamino-1-(5-phospho-D-ribosyl)imidazole + ADP + phosphate + 2 H(+) [RHEA:19317]
Step 2 of 2: 5-(carboxyamino)imidazole ribonucleotide mutase (EC 5.4.99.18). Genes: purE (BJY22_007888, A0A7X5VJ05)
  5-carboxyamino-1-(5-phospho-D-ribosyl)imidazole + H(+) = 5-amino-1-(5-phospho-D-ribosyl)imidazole-4-carboxylate [RHEA:13193]

Sub-pathway: 5-amino-1-(5-phospho-D-ribosyl)imidazole-4-carboxamide from 5-amino-1-(5-phospho-D-ribosyl)imidazole-4-carboxylate
Step 1 of 2: phosphoribosylaminoimidazolesuccinocarboxamide synthase (EC 6.3.2.6). Genes: purC (BJY22_001641, A0A7X6A093)
  5-amino-1-(5-phospho-D-ribosyl)imidazole-4-carboxylate + L-aspartate + ATP = (2S)-2-[5-amino-1-(5-phospho-beta-D-ribosyl)imidazole-4-carboxamido]succinate + ADP + phosphate + 2 H(+) [RHEA:22628]
Step 2 of 2: adenylosuccinate lyase (EC 4.3.2.2). Genes: BJY22_001631 (A0A7X5V780)
  N(6)-(1,2-dicarboxyethyl)-AMP = fumarate + AMP [RHEA:16853]
  (2S)-2-[5-amino-1-(5-phospho-beta-D-ribosyl)imidazole-4-carboxamido]succinate = 5-amino-1-(5-phospho-beta-D-ribosyl)imidazole-4-carboxamide + fumarate [RHEA:23920]

Pathway: IMP biosynthesis via de novo pathway (purine metabolism) in Kribbella shirazensis.
